Molybdopterin biosynthesis in Cerasibacillus terrae

Class: Cofactor biosynthesis. Proteins placed by automatic annotation (unreviewed entries).

Member: molybdopterin molybdotransferase (EC 2.10.1.1). Genes: FHP05_14585 (A0A5C8NHH2)
  adenylyl-molybdopterin + molybdate = Mo-molybdopterin + AMP + H(+) [RHEA:35047]
Member: GTP 3',8-cyclase (EC 4.1.99.22). Genes: moaA (FHP05_14565, A0A5C8NGS5)
  GTP + AH2 + S-adenosyl-L-methionine = (8S)-3',8-cyclo-7,8-dihydroguanosine 5'-triphosphate + 5'-deoxyadenosine + L-methionine + A + H(+) [RHEA:49576]
Member: cyclic pyranopterin monophosphate synthase (EC 4.6.1.17). Genes: moaC (FHP05_05700, A0A5C8NWI0)
  (8S)-3',8-cyclo-7,8-dihydroguanosine 5'-triphosphate = cyclic pyranopterin phosphate + diphosphate [RHEA:49580]
Other members. Genes: moaD (FHP05_14570, A0A5C8NFT7), FHP05_13980 (A0A5C8NGU5)
